A KEGG organism pathway
Organism: Pseudosulfitobacter pseudonitzschiae (Prokaryotes > Bacteria > Alphaproteobacteria > Pseudosulfitobacter)
The steps and any description are KEGG's general ones. This genome's genes are matched to them by orthology.

Reaction sequence 1
(1) Acetyl-CoA + Oxaloacetate <=> Citrate. Citrate + CoA <=> Acetyl-CoA + H2O + Oxaloacetate (R00351, EC 2.3.3.1). Catalysed by citrate synthase: aarA (SULPSESMR1_01786), citA (SULPSESMR1_04147).
(2) Citrate <=> Isocitrate. Citrate <=> cis-Aconitate + H2O (R01325, EC 4.2.1.3). Catalysed by aconitate hydratase A / 2-methylisocitrate dehydratase: acnA (SULPSESMR1_01049). Then: Isocitrate <=> cis-Aconitate + H2O (R01900, EC 4.2.1.3). Catalysed by aconitate hydratase A / 2-methylisocitrate dehydratase: acnA. Alternatively: Citrate <=> Isocitrate (R01324, EC 4.2.1.3). Catalysed by aconitate hydratase A / 2-methylisocitrate dehydratase: acnA.
(3) Isocitrate => 2-Oxoglutarate. Isocitrate + NADP+ <=> Oxalosuccinate + NADPH + H+ (R01899, EC 1.1.1.42). Catalysed by isocitrate dehydrogenase: icd (SULPSESMR1_00346), icd (SULPSESMR1_01572). Then: Oxalosuccinate <=> 2-Oxoglutarate + CO2 (R00268, EC 1.1.1.42). Catalysed by isocitrate dehydrogenase: icd. Alternatively: Isocitrate + NADP+ <=> 2-Oxoglutarate + CO2 + NADPH + H+ (R00267, EC 1.1.1.42). Catalysed by isocitrate dehydrogenase: icd.
(4) 2-Oxoglutarate + Enzyme N6-(lipoyl)lysine => [Dihydrolipoyllysine-residue succinyltransferase] S-succinyldihydrolipoyllysine. 2-Oxoglutarate + Thiamin diphosphate <=> 3-Carboxy-1-hydroxypropyl-ThPP + CO2 (R00621, EC 1.2.4.2). Catalysed by 2-oxoglutarate dehydrogenase E1 component: sucA (SULPSESMR1_00385). Then: 3-Carboxy-1-hydroxypropyl-ThPP + Enzyme N6-(lipoyl)lysine <=> [Dihydrolipoyllysine-residue succinyltransferase] S-succinyldihydrolipoyllysine + Thiamin diphosphate (R03316, EC 1.2.4.2). Catalysed by 2-oxoglutarate dehydrogenase E1 component: sucA. Alternatively: 2-Oxoglutarate + Enzyme N6-(lipoyl)lysine <=> [Dihydrolipoyllysine-residue succinyltransferase] S-succinyldihydrolipoyllysine + CO2 (R01700, EC 1.2.4.2). Catalysed by 2-oxoglutarate dehydrogenase E1 component: sucA.
(5) [Dihydrolipoyllysine-residue succinyltransferase] S-succinyldihydrolipoyllysine <=> Succinyl-CoA + Enzyme N6-(dihydrolipoyl)lysine. Succinyl-CoA + Enzyme N6-(dihydrolipoyl)lysine <=> CoA + [Dihydrolipoyllysine-residue succinyltransferase] S-succinyldihydrolipoyllysine (R02570, EC 2.3.1.61). Catalysed by 2-oxoglutarate dehydrogenase E2 component (dihydrolipoamide succinyltransferase): sucB (SULPSESMR1_00384).
(6) Enzyme N6-(dihydrolipoyl)lysine <=> Enzyme N6-(lipoyl)lysine. Enzyme N6-(dihydrolipoyl)lysine + NAD+ <=> Enzyme N6-(lipoyl)lysine + NADH + H+ (R07618, EC 1.8.1.4). Catalysed by dihydrolipoyl dehydrogenase: lpdV (SULPSESMR1_00017), lpd3 (SULPSESMR1_00381), lpd (SULPSESMR1_01118).
(7) Succinyl-CoA <=> Succinate. ATP + Succinate + CoA <=> ADP + Orthophosphate + Succinyl-CoA (R00405, EC 6.2.1.5). Catalysed by succinyl-CoA synthetase alpha subunit: sucD (SULPSESMR1_00387); succinyl-CoA synthetase beta subunit: sucC (SULPSESMR1_00389).
(8) Succinate <=> Fumarate. Quinone + Succinate <=> Hydroquinone + Fumarate (R02164, EC 1.3.5.1). Catalysed by succinate dehydrogenase flavoprotein subunit: sdhA (SULPSESMR1_00400); succinate dehydrogenase iron-sulfur subunit: sdhB (SULPSESMR1_00403); succinate dehydrogenase cytochrome b subunit: sdhC (SULPSESMR1_00398); succinate dehydrogenase membrane anchor subunit: SULPSESMR1_00399.
(9) Fumarate <=> (S)-Malate. (S)-Malate <=> Fumarate + H2O (R01082, EC 4.2.1.2). Catalysed by fumarate hydratase, class II: fumC (SULPSESMR1_01429).
(10) (S)-Malate <=> Oxaloacetate. (S)-Malate + NAD+ <=> Oxaloacetate + NADH + H+ (R00342, EC 1.1.1.37). Catalysed by malate dehydrogenase: mdh (SULPSESMR1_00391).

Reaction sequence 2
(1) Pyruvate + Thiamin diphosphate => 2-(alpha-Hydroxyethyl)thiamine diphosphate. Pyruvate + Thiamin diphosphate <=> 2-(alpha-Hydroxyethyl)thiamine diphosphate + CO2 (R00014, EC 1.2.4.1). Catalysed by pyruvate dehydrogenase E1 component subunit alpha: acoA (SULPSESMR1_01104); pyruvate dehydrogenase E1 component subunit beta: bfmBAB (SULPSESMR1_01103); pyruvate dehydrogenase E1 component: aceE (SULPSESMR1_03978).
(2) 2-(alpha-Hydroxyethyl)thiamine diphosphate + Enzyme N6-(lipoyl)lysine <=> [Dihydrolipoyllysine-residue acetyltransferase] S-acetyldihydrolipoyllysine + Thiamin diphosphate (R03270, EC 1.2.4.1). Catalysed by pyruvate dehydrogenase E1 component subunit alpha: acoA; pyruvate dehydrogenase E1 component subunit beta: bfmBAB; pyruvate dehydrogenase E1 component: aceE.
(3) [Dihydrolipoyllysine-residue acetyltransferase] S-acetyldihydrolipoyllysine <=> Acetyl-CoA + Enzyme N6-(dihydrolipoyl)lysine. Acetyl-CoA + Enzyme N6-(dihydrolipoyl)lysine <=> CoA + [Dihydrolipoyllysine-residue acetyltransferase] S-acetyldihydrolipoyllysine (R02569, EC 2.3.1.12). Catalysed by pyruvate dehydrogenase E2 component (dihydrolipoyllysine-residue acetyltransferase): pdhC (SULPSESMR1_01102).
  Alternative to steps 1-3: Pyruvate => Acetyl-CoA. Pyruvate + CoA + NAD+ <=> Acetyl-CoA + CO2 + NADH + H+ (R00209, EC 1.2.1.104). Catalysed by pyruvate dehydrogenase E1 component subunit alpha: acoA; pyruvate dehydrogenase E1 component subunit beta: bfmBAB; pyruvate dehydrogenase E1 component: aceE; dihydrolipoyl dehydrogenase: lpdV, lpd3, lpd; pyruvate dehydrogenase E2 component (dihydrolipoyllysine-residue acetyltransferase): pdhC.
(4) Enzyme N6-(dihydrolipoyl)lysine <=> Enzyme N6-(lipoyl)lysine. Reaction R07618 (lpdV, lpd3, lpd), as in step 6 of reaction sequence 1.

Further reactions
  Oxaloacetate => Phosphoenolpyruvate. ATP + Oxaloacetate <=> ADP + Phosphoenolpyruvate + CO2 (R00341, EC 4.1.1.49). Catalysed by phosphoenolpyruvate carboxykinase (ATP): pckA (SULPSESMR1_02656).
  Pyruvate => Oxaloacetate. ATP + Pyruvate + HCO3- <=> ADP + Orthophosphate + Oxaloacetate (R00344, EC 6.4.1.1). Catalysed by pyruvate carboxylase: cfiB (SULPSESMR1_01960).

The pathway described above: Citrate cycle (TCA cycle) - Pseudosulfitobacter pseudonitzschiae
KEGG pathway spse00020
Class: Metabolism > Carbohydrate metabolism

Modules complete in this genome
  Citrate cycle, first carbon oxidation, oxaloacetate => 2-oxoglutarate (M00010)
  Citrate cycle, second carbon oxidation, 2-oxoglutarate => oxaloacetate (M00011)
  Gluconeogenesis, oxaloacetate => fructose-6P (M00003)
  Citrate cycle (TCA cycle, Krebs cycle) (M00009)
  Pyruvate oxidation, pyruvate => acetyl-CoA (M00307)
